DNA replication in Brevibacterium linens

Class: Genetic information processing. Proteins placed by automatic annotation (unreviewed entries).

Member: ribonucleoside-diphosphate reductase (EC 1.17.4.1). Genes: AE0388_2011 (A0A0B9A163), AE0388_2010 (A0A0B9ASK9)
  a 2'-deoxyribonucleoside 5'-diphosphate + [thioredoxin]-disulfide + H2O = a ribonucleoside 5'-diphosphate + [thioredoxin]-dithiol [RHEA:23252]
